Glycolysis in Actinia tenebrosa

Class: Carbohydrate degradation. Proteins placed by automatic annotation (unreviewed entries).

Sub-pathway: D-glyceraldehyde 3-phosphate and glycerone phosphate from D-glucose
Step 1 of 4: hexokinase (EC 2.7.1.1); glucokinase (EC 2.7.1.2); mannokinase (EC 2.7.1.7). Genes: LOC116303537 (A0A6P8IPZ0)
  D-glucose + ATP = D-glucose 6-phosphate + ADP + H(+) [RHEA:17825]
  a D-hexose + ATP = a D-hexose 6-phosphate + ADP + H(+) [RHEA:22740]
  D-fructose + ATP = D-fructose 6-phosphate + ADP + H(+) [RHEA:16125]
  D-mannose + ATP = D-mannose 6-phosphate + ADP + H(+) [RHEA:11028]
Step 2 of 4: glucose-6-phosphate isomerase (EC 5.3.1.9). Genes: LOC116289815 (A0A6P8HIW4)
  alpha-D-glucose 6-phosphate = beta-D-fructose 6-phosphate [RHEA:11816]
Step 3 of 4: 6-phosphofructokinase (EC 2.7.1.11). Genes: LOC116304680 (A0A6P8ISZ0)
  beta-D-fructose 6-phosphate + ATP = beta-D-fructose 1,6-bisphosphate + ADP + H(+) [RHEA:16109]
Step 4 of 4: fructose-bisphosphate aldolase (EC 4.1.2.13). Genes: LOC116288771 (A0A6P8H7K2)
  beta-D-fructose 1,6-bisphosphate = D-glyceraldehyde 3-phosphate + dihydroxyacetone phosphate [RHEA:14729]

Sub-pathway: D-glyceraldehyde 3-phosphate from glycerone phosphate
Step 1 of 1: triose-phosphate isomerase (EC 5.3.1.1). Genes: LOC116304410 (A0A6P8IS64)
  D-glyceraldehyde 3-phosphate = dihydroxyacetone phosphate [RHEA:18585]

Sub-pathway: pyruvate from D-glyceraldehyde 3-phosphate
Step 1 of 5: glyceraldehyde-3-phosphate dehydrogenase (phosphorylating) (EC 1.2.1.12); glyceraldehyde-3-phosphate dehydrogenase (NAD(P)(+)) (phosphorylating) (EC 1.2.1.59). Genes: LOC116300146 (A0A6P8I9T7)
  D-glyceraldehyde 3-phosphate + phosphate + NAD(+) = (2R)-3-phospho-glyceroyl phosphate + NADH + H(+) [RHEA:10300]
Step 2 of 5: phosphoglycerate kinase (EC 2.7.2.3). Genes: LOC116299999 (A0A6P8IBD6)
  (2R)-3-phosphoglycerate + ATP = (2R)-3-phospho-glyceroyl phosphate + ADP [RHEA:14801]
Step 3 of 5: phosphoglycerate mutase (2,3-diphosphoglycerate-dependent) (EC 5.4.2.11); phosphoglycerate mutase (2,3-diphosphoglycerate-independent) (EC 5.4.2.12). Genes: LOC116302246 (A0A6P8IKM3)
  (2R)-2-phosphoglycerate = (2R)-3-phosphoglycerate [RHEA:15901]
Step 4 of 5: phosphopyruvate hydratase (EC 4.2.1.11). Genes: LOC116292284 (A0A6P8HHW2)
  (2R)-2-phosphoglycerate = phosphoenolpyruvate + H2O [RHEA:10164]
Step 5 of 5: pyruvate kinase (EC 2.7.1.40). Genes: LOC116300021 (A0A6P8I9C5)
  pyruvate + ATP = phosphoenolpyruvate + ADP + H(+) [RHEA:18157]

Not placed at a step:
Other members. Genes: LOC116297526 (A0A6P8I1G4)
